DUMP biosynthesis in Xiphophorus maculatus

Class: Pyrimidine metabolism. Proteins placed by automatic annotation (unreviewed entries).

Sub-pathway: dUMP from dCTP (dUTP route)
Step 2 of 2: dUTP diphosphatase (EC 3.6.1.23). Genes: ENSXMAG00000026839.1 (A0A3B5PRH2)
  dUTP + H2O = dUMP + diphosphate + H(+) [RHEA:10248]
